L-methionine biosynthesis via de novo pathway in Magnetofaba australis IT-1

Class: Amino-acid biosynthesis. Proteins placed by automatic annotation (unreviewed entries).

Sub-pathway: L-homocysteine from O-succinyl-L-homoserine
Step 1 of 1. Genes: metZ (MAIT1_03100, A0A1Y2K8H6)
  O-succinyl-L-homoserine + hydrogen sulfide = L-homocysteine + succinate [RHEA:27826]

Sub-pathway: L-homoserine from L-aspartate
Step 1 of 3: aspartate kinase (EC 2.7.2.4). Genes: MAIT1_03093 (A0A1Y2K5L4)
  L-aspartate + ATP = 4-phospho-L-aspartate + ADP [RHEA:23776]
Step 2 of 3: aspartate-semialdehyde dehydrogenase (EC 1.2.1.11). Genes: asd (MAIT1_03248, A0A1Y2K6D1)
  L-aspartate 4-semialdehyde + phosphate + NADP(+) = 4-phospho-L-aspartate + NADPH + H(+) [RHEA:24284]

Sub-pathway: L-methionine from L-homocysteine (MetH route)
Step 1 of 1: methionine synthase (EC 2.1.1.13). Genes: metH (MAIT1_00868, A0A1Y2JZN2)
  (6S)-5-methyl-5,6,7,8-tetrahydrofolate + L-homocysteine = (6S)-5,6,7,8-tetrahydrofolate + L-methionine [RHEA:11172]

Not placed at a step:
Other members. Genes: MAIT1_02921 (A0A1Y2K823)
